One subsystem of EMBL GEMs Desulfococcus multivorans DSM 2059, a genome-scale metabolic model of Desulfococcus multivorans DSM 2059: 21 reactions and 31 genes.
The model file names no subsystems; reactions are grouped by the subsystem or pathway that their identifiers have in BiGG, VMH, KEGG or MetaCyc, so a group may be only a fragment of its pathway.

- D-Glycerate 2-phosphate ⇌ H2O + Phosphoenolpyruvate in the cytosol. Enolase (EC 4.2.1.11), encoded by WP_020875954.1.
- ADP + H+ + Phosphoenolpyruvate → ATP + Pyruvate in the cytosol. Pyruvate kinase (EC 2.7.1.40), encoded by WP_020875050.1.
- Coenzyme A + Nicotinamide adenine dinucleotide + Pyruvate → Acetyl-CoA + CO2 + Nicotinamide adenine dinucleotide - reduced in the cytosol. Pyruvate dehydrogenase (EC 2.3.1.12), encoded by (WP_020875339.1 and WP_020875340.1 and WP_020876685.1) or (WP_020875088.1 and WP_020875167.1 and WP_020875169.1 and WP_020877431.1) or (WP_020875167.1 and WP_020875169.1 and WP_020876685.1 and WP_020877431.1).
- ATP + H2O + Pyruvate → AMP + 2 H+ + Phosphoenolpyruvate + Phosphate in the cytosol. Phosphoenolpyruvate synthase (EC 2.7.9.2), encoded by WP_020875935.1 or WP_040414140.1.
- Nicotinamide adenine dinucleotide + Dihydrolipolprotein → H+ + Nicotinamide adenine dinucleotide - reduced + Lipoylprotein in the cytosol. Glycine-cleavage complex (EC 1.8.1.4), encoded by WP_020875088.1 or WP_020876685.1.
- ATP + D-Glucose → ADP + D-Glucose 6-phosphate + H+ in the cytosol. Hexokinase (D-glucose:ATP) (EC 2.7.1.2), encoded by WP_020878282.1.
- D-Glucose 6-phosphate ⇌ D-Fructose 6-phosphate in the cytosol. Glucose-6-phosphate isomerase (EC 5.3.1.9), encoded by WP_020877316.1.
- ATP + D-Fructose 6-phosphate → ADP + D-Fructose 1,6-bisphosphate + H+ in the cytosol. Phosphofructokinase (EC 2.7.1.11), encoded by WP_040416274.1.
- D-Fructose 1,6-bisphosphate ⇌ Dihydroxyacetone phosphate + Glyceraldehyde 3-phosphate in the cytosol. Fructose-bisphosphate aldolase (EC 4.1.2.13), encoded by WP_020877101.1.
- Dihydroxyacetone phosphate ⇌ Glyceraldehyde 3-phosphate in the cytosol. Triose-phosphate isomerase (EC 5.3.1.1), encoded by WP_020876969.1.
- Glyceraldehyde 3-phosphate + Nicotinamide adenine dinucleotide + Phosphate ⇌ 3-Phospho-D-glyceroyl phosphate + H+ + Nicotinamide adenine dinucleotide - reduced in the cytosol. Glyceraldehyde-3-phosphate dehydrogenase (EC 1.2.1.59), encoded by WP_020876454.1.
- 3-Phospho-D-glyceroyl phosphate + H+ + Nicotinamide adenine dinucleotide phosphate - reduced → Glyceraldehyde 3-phosphate + Nicotinamide adenine dinucleotide phosphate + Phosphate in the cytosol. Glyceraldehyde-3-phosphate dehydrogenase (NAD(P)+) (phosphorylating) (EC 1.2.1.59), encoded by WP_020876454.1.
- 3-Phospho-D-glycerate + ATP ⇌ 3-Phospho-D-glyceroyl phosphate + ADP in the cytosol. Phosphoglycerate kinase (EC 2.7.2.3), encoded by WP_020877638.1.
- D-Fructose 6-phosphate + Diphosphate → D-Fructose 1,6-bisphosphate + H+ + Phosphate in the cytosol. Phosphofructokinase (ppi-dependent (EC 2.7.1.90), encoded by WP_020878139.1.
- GTP + Oxaloacetate → CO2 + GDP + Phosphoenolpyruvate in the cytosol. PEPCK re (EC 4.1.1.32), encoded by WP_020875462.1.
- D-Glycerate 2-phosphate ⇌ 3-Phospho-D-glycerate in the cytosol. Phosphoglycerate mutase (EC 5.4.2.12), encoded by WP_020877010.1 or WP_020877164.1 or WP_020877499.1 or WP_020878307.1.
- Glycogen → Branching glycogen in the cytosol. 1,4-alpha-glucan branching enzyme (glycogen -> bglycogen) (EC 2.4.1.18), no gene assigned.
- Branching glycogen + Phosphate → D-Glucose 1-phosphate in the cytosol. Glycogen phosphorylase (EC 2.4.1.1), encoded by WP_020875922.1 or WP_020876744.1.
- ATP + D-Glucose 1-phosphate + H+ → ADPglucose + Diphosphate in the cytosol. Glucose-1-phosphate adenylyltransferase (EC 2.7.7.27), no gene assigned.
- ADPglucose → ADP + Glycogen + H+ in the cytosol. Glycogen synthase (ADPGlc) (EC 2.4.1.21), encoded by WP_020877507.1 or WP_078081267.1.
- Glycogen + Phosphate → D-Glucose 1-phosphate in the cytosol. Glycogen phosphorylase, encoded by WP_020875477.1 or WP_020875615.1 or WP_020875922.1 or WP_020876744.1 or WP_020877506.1.

Genes: WP_020875954.1, WP_020877101.1, WP_020876454.1, WP_020875088.1, WP_020876685.1, WP_020875477.1, WP_020875615.1, WP_020875922.1, WP_020876744.1, WP_020877506.1, WP_020877507.1, WP_078081267.1, WP_020878282.1, WP_020875339.1, WP_020875340.1, WP_020875167.1, WP_020875169.1, WP_020877431.1, WP_020875462.1, WP_040416274.1, WP_020878139.1, WP_020877316.1, WP_020877638.1, WP_020877010.1, WP_020877164.1, WP_020877499.1, WP_020878307.1, WP_020875935.1, WP_040414140.1, WP_020875050.1, WP_020876969.1

Subsystem: Glycolysis / Gluconeogenesis